A KEGG organism pathway
Organism: Mycolicibacterium goodii (Prokaryotes > Bacteria > Actinomycetota > Mycolicibacterium)
Genes are placed on KEGG's reference pathway by orthology. The organism may not use every step.

## Reactions
* 2-Chloromaleylacetate => 2-Maleylacetate. 2-Chloromaleylacetate + NADH <=> 2-Maleylacetate + NAD+ + Cl- (R05355, EC 1.3.1.32). Catalysed by maleylacetate reductase: AFA91_05595.
* 1,3,4,6-Tetrachloro-1,4-cyclohexadiene => 2,4,5-Trichloro-2,5-cyclohexadiene-1-ol. 1,3,4,6-Tetrachloro-1,4-cyclohexadiene + H2O <=> 2,4,5-Trichloro-2,5-cyclohexadiene-1-ol + Hydrochloric acid (R05369, EC 3.8.1.5). Catalysed by haloalkane dehalogenase: AFA91_03915, AFA91_12820.
* 2,4,5-Trichloro-2,5-cyclohexadiene-1-ol => 2,5-Dichloro-2,5-cyclohexadiene-1,4-diol. 2,4,5-Trichloro-2,5-cyclohexadiene-1-ol + H2O <=> 2,5-Dichloro-2,5-cyclohexadiene-1,4-diol + Hydrochloric acid (R05370, EC 3.8.1.5). Catalysed by haloalkane dehalogenase: AFA91_03915, AFA91_12820.
* Benzene-1,2,4-triol => 2-Maleylacetate. Benzene-1,2,4-triol + Oxygen <=> 2-Maleylacetate (R03891, EC 1.13.11.37). Catalysed by hydroxyquinol 1,2-dioxygenase: AFA91_05600.
* 2,5-Dichloro-carboxymethylenebut-2-en-4-olide => 2,5-Dichloro-4-oxohex-2-enedioate. 2,5-Dichloro-carboxymethylenebut-2-en-4-olide + H2O <=> 2,5-Dichloro-4-oxohex-2-enedioate (R06835, EC 3.1.1.45). Catalysed by carboxymethylenebutenolidase: AFA91_01845, AFA91_26560, AFA91_27270.
* 2,5-Dichloro-4-oxohex-2-enedioate => 2-Chloro-3-oxoadipate. 2,5-Dichloro-4-oxohex-2-enedioate + 2 NADH + 2 H+ <=> 2-Chloro-3-oxoadipate + Hydrochloric acid + 2 NAD+ (R06848, EC 1.3.1.32). Catalysed by maleylacetate reductase: AFA91_05595.
* Chloroacetic acid => Glycolate. Chloroacetic acid + H2O <=> Glycolate + Hydrochloric acid (R05287, EC 3.8.1.2, 3.8.1.3). Catalysed by 2-haloacid dehalogenase: AFA91_07480, AFA91_22525; haloacetate dehalogenase: AFA91_05575, AFA91_20315.
* cis-2-Chloro-4-carboxymethylenebut-2-en-1,4-olide => 2-Chloromaleylacetate. cis-2-Chloro-4-carboxymethylenebut-2-en-1,4-olide + H2O <=> 2-Chloromaleylacetate (R05511, EC 3.1.1.45). Catalysed by carboxymethylenebutenolidase: AFA91_01845, AFA91_26560, AFA91_27270.
* trans-4-Carboxymethylenebut-2-en-4-olide => 2-Maleylacetate. trans-4-Carboxymethylenebut-2-en-4-olide + H2O <=> 2-Maleylacetate (R06838, EC 3.1.1.45). Catalysed by carboxymethylenebutenolidase: AFA91_01845, AFA91_26560, AFA91_27270.
* cis-4-Carboxymethylenebut-2-en-4-olide => 2-Maleylacetate. cis-4-Carboxymethylenebut-2-en-4-olide + H2O <=> 2-Maleylacetate (R03893, EC 3.1.1.45). Catalysed by carboxymethylenebutenolidase: AFA91_01845, AFA91_26560, AFA91_27270.
* Protoanemonin => cis-Acetylacrylate. Protoanemonin + H2O <=> cis-Acetylacrylate (R05510, EC 3.1.1.45). Catalysed by carboxymethylenebutenolidase: AFA91_01845, AFA91_26560, AFA91_27270.
* beta-1,2,3,4,5,6-Hexachlorocyclohexane => beta-2,3,4,5,6-Pentachlorocyclohexanol. beta-1,2,3,4,5,6-Hexachlorocyclohexane + H2O <=> beta-2,3,4,5,6-Pentachlorocyclohexanol + Hydrochloric acid (R07669, EC 3.8.1.5). Catalysed by haloalkane dehalogenase: AFA91_03915, AFA91_12820.
* beta-2,3,4,5,6-Pentachlorocyclohexanol => beta-2,3,5,6-Tetrachloro-1,4-cyclohexanediol. beta-2,3,4,5,6-Pentachlorocyclohexanol + H2O <=> beta-2,3,5,6-Tetrachloro-1,4-cyclohexanediol + Hydrochloric acid (R07670, EC 3.8.1.5). Catalysed by haloalkane dehalogenase: AFA91_03915, AFA91_12820.
* 2,3,5-Trichlorodienelactone => 2,3,5-Trichloromaleylacetate. 2,3,5-Trichlorodienelactone + H2O <=> 2,3,5-Trichloromaleylacetate (R09136, EC 3.1.1.45). Catalysed by carboxymethylenebutenolidase: AFA91_01845, AFA91_26560, AFA91_27270.
* 2,3,5-Trichloromaleylacetate => 2,4-Dichloro-3-oxoadipate. 2,3,5-Trichloromaleylacetate + 2 NADH + 2 H+ <=> 2,4-Dichloro-3-oxoadipate + 2 NAD+ + Hydrochloric acid (R09137, EC 1.3.1.32). Catalysed by maleylacetate reductase: AFA91_05595.
* 2,3,5-Trichloromaleylacetate => 2,4-Dichloro-3-oxoadipate. 2,3,5-Trichloromaleylacetate + 2 NADPH + 2 H+ <=> 2,4-Dichloro-3-oxoadipate + 2 NADP+ + Hydrochloric acid (R09138, EC 1.3.1.32). Catalysed by maleylacetate reductase: AFA91_05595.

This pathway is Chlorocyclohexane and chlorobenzene degradation - Mycolicibacterium goodii.
KEGG pathway mgo00361
Class: Metabolism > Xenobiotics biodegradation and metabolism
